Organism: Lachnellula occidentalis. Proteins placed by automatic annotation (unreviewed entries).

Sub-pathway: S-adenosyl-L-methionine from L-methionine
Step 1 of 1: methionine adenosyltransferase (EC 2.5.1.6). Genes: eth-1 (LOCC1_G000087, A0A8H8UKA9)
  L-methionine + ATP + H2O = S-adenosyl-L-methionine + phosphate + diphosphate [RHEA:21080]

Not placed at a step:
Other members. Genes: mat2b (LOCC1_G007807, A0A8H8RHD2)

Pathway: S-adenosyl-L-methionine biosynthesis (amino-acid biosynthesis) in Lachnellula occidentalis.
